Predicted complex DCDC2-GCH1-SIX1
Organism: Homo sapiens
Complex Portal accession: CPX-15891

Components:
GCH1 (GTP cyclohydrolase 1, UniProt P30793)
SIX1 (Homeobox protein SIX1, UniProt Q15475)
DCDC2 (Doublecortin domain-containing protein 2, UniProt Q9UHG0)

hu.MAP: huMAP3_14942.1
Evidence: machine learning method evidence used in automatic assertion (ECO:0008004)